# Butanoate metabolism - Thrips palmi (melon thrips)
KEGG pathway tpal00650
Organism: Thrips palmi (melon thrips) (Eukaryotes > Animals > Insects > other Insecta)
Projected from a reference pathway through KEGG orthologs, so not all of it need apply to this organism.
Class: Metabolism > Carbohydrate metabolism

## GABA (gamma-Aminobutyrate) shunt (module M00027, complete in this genome)
1. L-Glutamate => 4-Aminobutanoate. L-Glutamate <=> 4-Aminobutanoate + CO2 (R00261, EC 4.1.1.15). Catalysed by glutamate decarboxylase: Gad1 (117652070).
2. 4-Aminobutanoate <=> Succinate semialdehyde. 4-Aminobutanoate + 2-Oxoglutarate <=> Succinate semialdehyde + L-Glutamate (R01648, EC 2.6.1.19). Catalysed by 4-aminobutyrate aminotransferase / (S)-3-amino-2-methylpropionate transaminase: Gabat (117651523).
3. Succinate semialdehyde => Succinate. Succinate semialdehyde + NAD+ + H2O <=> Succinate + NADH + H+ (R00713, EC 1.2.1.24). Catalysed by succinate-semialdehyde dehydrogenase: Ssadh (117653049).

## Ketone body biosynthesis, acetyl-CoA => acetoacetate/3-hydroxybutyrate/acetone (module M00088, partly present)
1. Acetyl-CoA <=> Acetoacetyl-CoA. 2 Acetyl-CoA <=> CoA + Acetoacetyl-CoA (R00238, EC 2.3.1.9). Catalysed by acetyl-CoA C-acetyltransferase: Acat1 (117652455), Acat2 (117652870).
2. Acetoacetyl-CoA + Acetyl-CoA => (S)-3-Hydroxy-3-methylglutaryl-CoA. (S)-3-Hydroxy-3-methylglutaryl-CoA + CoA <=> Acetyl-CoA + H2O + Acetoacetyl-CoA (R01978, EC 2.3.3.10). Catalysed by hydroxymethylglutaryl-CoA synthase: 117646177.
3. (S)-3-Hydroxy-3-methylglutaryl-CoA => Acetoacetate + Acetyl-CoA. (S)-3-Hydroxy-3-methylglutaryl-CoA <=> Acetyl-CoA + Acetoacetate (R01360, EC 4.1.3.4). Catalysed by hydroxymethylglutaryl-CoA lyase: 117646315.
4. Acetoacetate <=> (R)-3-Hydroxybutanoate. (R)-3-Hydroxybutanoate + NAD+ <=> Acetoacetate + NADH + H+ (R01361, EC 1.1.1.30). Catalysed by 3-hydroxybutyrate dehydrogenase: 117640042.
5. From the product of step 3: Acetoacetate => Acetone. Reaction R01366. No gene is listed for this step.

## Further reactions
* Acetoacetate <=> Acetoacetyl-CoA. Succinyl-CoA + Acetoacetate <=> Succinate + Acetoacetyl-CoA (R00410, EC 2.8.3.5). Catalysed by 3-oxoacid CoA-transferase: SCOT (117645395).
* Crotonoyl-CoA <=> (S)-3-Hydroxybutanoyl-CoA. (S)-3-Hydroxybutanoyl-CoA <=> Crotonoyl-CoA + H2O (R03026, EC 4.2.1.17). Catalysed by enoyl-CoA hydratase: Echs1 (117649940); enoyl-CoA hydratase / long-chain 3-hydroxyacyl-CoA dehydrogenase: Mtpalpha (117639258).
* (S)-3-Hydroxybutanoyl-CoA <=> Acetoacetyl-CoA. (S)-3-Hydroxybutanoyl-CoA + NAD+ <=> Acetoacetyl-CoA + NADH + H+ (R01975, EC 1.1.1.35). Catalysed by 3-hydroxyacyl-CoA dehydrogenase: 117647212.
* 2-Oxoglutarate => 2-Hydroxyglutarate. 2-Hydroxyglutarate + FAD <=> 2-Oxoglutarate + FADH2 (R03534, EC 1.1.99.2). Catalysed by 2-hydroxyglutarate dehydrogenase: L2HGDH (117653905).

## Modules complete in this genome
* GABA (gamma-Aminobutyrate) shunt (M00027)
